MapMan bin: Multi-process regulation > Rop-GTPase regulatory system > small GTPase (ROP)
Species: Actinidia chinensis
Database: MapMan bin assignment (PLAZA 5.0)
Identifier: 27.4.1
Parent bin: Multi-process regulation > Rop-GTPase regulatory system

Genes assigned to this bin (13):
Actinidia00621 Actinidia04975 Actinidia05778 Actinidia15438 Actinidia16999 Actinidia17420 Actinidia20392 Actinidia20511 Actinidia23586 Actinidia23665 Actinidia28718 Actinidia30449 Actinidia39335
